Heme synthesis in Bifidobacterium adolescentis ERR1022366
Subsystem of AGORA2 Bifidobacterium adolescentis ERR1022366, a genome-scale metabolic model of Bifidobacterium adolescentis ERR1022366, version 2.01. It holds 7 reactions and 1 gene.

1. Ferrochelatase, Cytosol
   Fe2+ + Protoporphyrin -> 2 H+ + Protoheme  (cytosol)

2. glutamate-1-semialdehyde aminotransferase, EC 5.4.3.8
   L-Glutamate 1-semialdehyde <-> 5-Amino-4-oxopentanoate  (cytosol)

3. Porphobilinogen Synthase, EC 4.2.1.24
   2 5-Amino-4-oxopentanoate -> 2 H2O + H+ + Porphobilinogen  (cytosol)

4. Hydroxymethylbilane Synthase, EC 2.5.1.61, 4.3.1.8
   H2O + 4 Porphobilinogen -> Hydroxymethylbilane + 4 Ammonium  (cytosol)

5. Uroporphyrinogen-Iii Synthase, EC 4.2.1.75
   Hydroxymethylbilane -> H2O + Uroporphyrinogen III  (cytosol)

6. Uroporphyrinogen Decarboxylase (Uroporphyrinogen Iii), EC 4.1.1.37
   4 H+ + Uroporphyrinogen III -> 4 CO2 + Coproporphyrinogen III  (cytosol)

7. Coproporphyrinogen Oxidase (O2 Required), EC 1.3.3.3
   Coproporphyrinogen III + 2 H+ + O2 -> 2 CO2 + 2 H2O + Protoporphyrinogen IX  (cytosol)
   Genes: ERR1022366.contigs.RAST.CDS.1623